# beta-Lactam resistance - Vulcanimicrobium alpinum
KEGG pathway vab01501
Organism: Vulcanimicrobium alpinum (Prokaryotes > Bacteria > Vulcanimicrobiota > Vulcanimicrobium)
Genes are placed on KEGG's reference pathway by orthology. The organism may not use every step.
Class: Human Diseases > Drug resistance: antimicrobial

## Interactions and regulation (reference wiring, genes placed by orthology)
ampC inhibits beta-Lactam antibiotics.
beta-Lactam antibiotics inhibits WPS_34970 [mrdA], ftsI and WPS_26640 [tolC].
beta-Lactam antibiotics indirectly activates WPS_11470 [oppF].
WPS_11470 [oppF] indirectly activates WPS_13360 [nagZ].
WPS_13360 [nagZ] indirectly inhibits WPS_06300 [blaI]/WPS_13670 [blaI].
WPS_06300 [blaI]/WPS_13670 [blaI] represses expression of WPS_01480 [penP]/WPS_13790 [penP]/WPS_26040 [penP].
WPS_01480 [penP]/WPS_13790 [penP]/WPS_26040 [penP] inhibits beta-Lactam antibiotics.

## Genes
WPS_13360: sugar hydrolase [K01207; EC 3.2.1.52]
ampC (WPS_29870): beta-lactamase [K01467; EC 3.5.2.6]
WPS_11470: ABC transporter ATP-binding protein [K10823]
WPS_06300: MarR family transcriptional regulator [K02171]
WPS_13670: MarR family transcriptional regulator [K02171]
WPS_01480: hypothetical protein [K17836; EC 3.5.2.6]
WPS_13790: hypothetical protein [K17836; EC 3.5.2.6]
WPS_26040: hypothetical protein [K17836; EC 3.5.2.6]
WPS_26640: hypothetical protein [K12340]
WPS_34970: penicillin-binding protein 2 [K05515; EC 3.4.16.4]
ftsI (WPS_32120): penicillin-binding protein [K03587; EC 3.4.16.4]
